Glycine biosynthesis in Nocardiopsis dassonvillei subsp. dassonvillei DSM 43111

Class: Amino-acid biosynthesis. Proteins placed by automatic annotation (unreviewed entries).

Sub-pathway: glycine from L-serine
Step 1 of 1: glycine hydroxymethyltransferase (EC 2.1.2.1). Genes: glyA (Ndas_0424, D7AWA5)
  (6R)-5,10-methylene-5,6,7,8-tetrahydrofolate + glycine + H2O = (6S)-5,6,7,8-tetrahydrofolate + L-serine [RHEA:15481]
